Pyridoxal 5'-phosphate biosynthesis in Sphaerisporangium krabiense

Class: Cofactor biosynthesis. Proteins placed by automatic annotation (unreviewed entries).

Member: pyridoxal 5'-phosphate synthase (glutamine hydrolyzing) (EC 4.3.3.6). Genes: pdxS (BJ981_006627, A0A7W9DTQ9)
  aldehydo-D-ribose 5-phosphate + D-glyceraldehyde 3-phosphate + L-glutamine = pyridoxal 5'-phosphate + L-glutamate + phosphate + 3 H2O + H(+) [RHEA:31507]
Member: pyridoxal 5'-phosphate synthase (glutamine hydrolyzing) (EC 4.3.3.6); glutaminase (EC 3.5.1.2). Genes: pdxT (BJ981_006629, A0A7W9DUY6)
  aldehydo-D-ribose 5-phosphate + D-glyceraldehyde 3-phosphate + L-glutamine = pyridoxal 5'-phosphate + L-glutamate + phosphate + 3 H2O + H(+) [RHEA:31507]
  L-glutamine + H2O = L-glutamate + NH4(+) [RHEA:15889]
